Organism: Desulfobacter BMAN-1, genome GCA_028768525.1 (Thermodesulfobacteriota); 9 of 11 orthologous groups of one pathway present.

- IlvB, Acetolactate synthase large subunit (COG0028; EC 2.2.1.6): HUN04_00450 (WDP88298.1, 592 aa), HUN04_17170 (WDP91334.1, 592 aa), HUN04_17185 (WDP91337.1, 562 aa), HUN04_26500 (WDP93073.1, 563 aa)
- IlvH, Acetolactate synthase small subunit (COG0440; EC 2.2.1.6): HUN04_07825 (WDP89633.1, 161 aa), HUN04_26495 (WDP93072.1, 164 aa)
- IlvC, Ketol-acid reductoisomerase (COG0059; EC 1.1.1.86): HUN04_15380 (WDP90999.1, 490 aa)
- IlvD, Dihydroxyacid dehydratase (COG0129; EC 4.2.1.9): HUN04_26505 (WDP93074.1, 555 aa)
- LeuA, Isopropylmalate synthase (COG0119; EC 2.3.3.13): HUN04_12775 (WDP93278.1, 375 aa), HUN04_19280 (WDP91731.1, 375 aa), HUN04_19580 (WDP91789.1, 379 aa), HUN04_26485 (WDP93071.1, 514 aa), HUN04_26490 (WDP93418.1, 534 aa)
- LeuC, 3-isopropylmalate dehydratase large subunit (COG0065; EC 4.2.1.33): HUN04_10455 (WDP90102.1, 428 aa)
- LeuD, 3-isopropylmalate dehydratase small subunit (COG0066; EC 4.2.1.33): HUN04_10450 (WDP90101.1, 174 aa)
- IlvE, Branched-chain amino acid aminotransferase (COG0115; EC 2.6.1.42): HUN04_00500 (WDP88307.1, 280 aa), HUN04_18620 (WDP91604.1, 281 aa), HUN04_19160 (WDP91707.1, 281 aa), HUN04_19525 (WDP91779.1, 354 aa), HUN04_24275 (WDP92668.1, 749 aa)
- AspB, Alanine aminotransferase (COG0436; EC 2.6.1.2): HUN04_00115 (WDP88237.1, 437 aa), HUN04_09060 (WDP89850.1, 385 aa), HUN04_10685 (WDP90145.1, 435 aa), HUN04_14365 (WDP90817.1, 399 aa), HUN04_17305 (WDP91360.1, 408 aa), HUN04_17485 (WDP91395.1, 447 aa), HUN04_24190 (WDP92652.1, 394 aa)
Not found in this genome: IlvA (COG1171), TyrB (COG1448)

Pathway or system: Isoleucine, leucine, valine biosynthesis.
